Alpha-ribazole biosynthesis in Methylobacillus flagellatus KT

Class: Nucleoside biosynthesis. Proteins placed by automatic annotation (unreviewed entries).

Sub-pathway: alpha-ribazole from 5,6-dimethylbenzimidazole
Step 1 of 2: nicotinate-nucleotide--dimethylbenzimidazole phosphoribosyltransferase (EC 2.4.2.21). Genes: cobT (Mfla_0098, Q1GXG0)
  5,6-dimethylbenzimidazole + nicotinate beta-D-ribonucleotide = alpha-ribazole 5'-phosphate + nicotinate + H(+) [RHEA:11196]
